Organism: Pseudoselenomonas caprae. Proteins placed by automatic annotation (unreviewed entries).

Sub-pathway: L-serine from 3-phospho-D-glycerate
Step 1 of 3: phosphoglycerate dehydrogenase (EC 1.1.1.95); 2-oxoglutarate reductase (EC 1.1.1.399). Genes: FZ041_01165 (A0A5D6WTU9)
  (2R)-3-phosphoglycerate + NAD(+) = 3-phosphooxypyruvate + NADH + H(+) [RHEA:12641]
  (R)-2-hydroxyglutarate + NAD(+) = 2-oxoglutarate + NADH + H(+) [RHEA:49612]
Step 2 of 3: phosphoserine transaminase (EC 2.6.1.52). Genes: serC (FZ041_01160, A0A5D6WWR4)
  O-phospho-L-serine + 2-oxoglutarate = 3-phosphooxypyruvate + L-glutamate [RHEA:14329]
  4-(phosphooxy)-L-threonine + 2-oxoglutarate = (R)-3-hydroxy-2-oxo-4-phosphooxybutanoate + L-glutamate [RHEA:16573]

Pathway: L-serine biosynthesis (amino-acid biosynthesis) in Pseudoselenomonas caprae.
